Phosphatidylethanolamine biosynthesis in Rubrivivax albus

Class: Phospholipid metabolism. Proteins placed by automatic annotation (unreviewed entries).

Sub-pathway: phosphatidylethanolamine from CDP-diacylglycerol
Step 2 of 2: phosphatidylserine decarboxylase (EC 4.1.1.65). Genes: psd (ENE75_20265, A0A437JRB2)
  a 1,2-diacyl-sn-glycero-3-phospho-L-serine + H(+) = a 1,2-diacyl-sn-glycero-3-phosphoethanolamine + CO2 [RHEA:20828]

Not placed at a step:
Other members. Genes: psd (ENE75_09450, A0A437JYB6)
